Oxidative Phosphorylation in Anaerocolumna xylanovorans DSM 12503
Subsystem of EMBL GEMs Anaerocolumna xylanovorans DSM 12503, a genome-scale metabolic model of Anaerocolumna xylanovorans DSM 12503. It holds 5 reactions and 6 genes.
The model file names no subsystems; reactions are grouped by the subsystem or pathway that their identifiers have in BiGG, VMH, KEGG or MetaCyc, so a group may be only a fragment of its pathway.

1. Calcium transport via ABC system (CA2abc), EC 3.6.3.8
   ATP [cytosol] + H2O [cytosol] + Calcium [extracellular space] -> ADP [cytosol] + Calcium [cytosol] + H+ [cytosol] + Phosphate [cytosol]
   Genes: WP_073588560.1

2. Glucose dehydrogenase (ubiquinone-8 as acceptor) (periplasm) (GLCDpp)
   Ubiquinone-8 [cytosol] + D-Glucose [periplasm] + H2O [periplasm] -> Ubiquinol-8 [cytosol] + D-Gluconate [periplasm] + H+ [periplasm]
   Genes: WP_073587821.1

3. Hydrogenase (Demethylmenaquinone-8: 2 protons) (HYD3), EC 1.18.99.1
   2-Demethylmenaquinone 8 [cytosol] + 2 H+ [cytosol] + H2 [cytosol] -> 2-Demethylmenaquinol 8 [cytosol] + 2 H+ [extracellular space]

4. QRr
   H+ + Nicotinamide adenine dinucleotide phosphate - reduced + Ubiquinone -> Nicotinamide adenine dinucleotide phosphate + Ubiquinol  (cytosol)
   Genes: WP_073590239.1

5. Thioredoxin reductase (NADPH) (TRDR), EC 1.8.1.9
   H+ + Nicotinamide adenine dinucleotide phosphate - reduced + Oxidized thioredoxin -> Nicotinamide adenine dinucleotide phosphate + Reduced thioredoxin  (cytosol)
   Genes: WP_073588331.1 or WP_073588940.1 or WP_073589037.1